Path2Models BMID000000140689: One carbon pool by folate
Organism: Uncultured termite group 1 bacterium phylotype Rs-D17
21 reactions and 16 genes.
The model assigns no subsystems; reactions are grouped by the KEGG pathway of their KEGG reaction, so a group may be only a fragment of its pathway. Arrows are two-way because the pipeline did not curate directions.

- H(+) + (6R)-5,10-methylenetetrahydrofolate + dUMP + NADPH <-> dTMP + NADP(+) + (6S)-5,6,7,8-tetrahydrofolate in the intracellular. 5,10-methylenetetrahydrofolate,NADPH:dUMP C-methyltransferase (EC 2.1.1.148), encoded by TGRD_526 or MetaCyc_GJAD_561_MONOMER. KEGG R06613.
- (6R)-5,10-methylenetetrahydrofolate + dUMP <-> dTMP + dihydrofolate(2-) in the intracellular. 5,10-Methylenetetrahydrofolate:dUMP C-methyltransferase (EC 2.1.1.45), no gene assigned. KEGG R02101.
- H(+) + dihydrofolate(2-) + NADPH <-> NADP(+) + (6S)-5,6,7,8-tetrahydrofolate in the intracellular. 5,6,7,8-tetrahydrofolate:NADP+ oxidoreductase (EC 1.5.1.3), no gene assigned. KEGG R00939.
- (6R)-5,10-methylenetetrahydrofolate + NADP(+) <-> (6R)-5,10-methenyltetrahydrofolate + NADPH in the intracellular. 5,10-methylenetetrahydrofolate:NADP+ oxidoreductase (EC 1.5.1.5), encoded by TGRD_023 or MetaCyc_GJAD_26_MONOMER. KEGG R01220.
- H2O + N(1)-(5-phospho-D-ribosyl)glycinamide(1-) + (6R)-5,10-methenyltetrahydrofolate <-> 2 H(+) + N(2)-formyl-N(1)-(5-phospho-D-ribosyl)glycinamide(2-) + (6S)-5,6,7,8-tetrahydrofolate in the intracellular. R04326 (EC 2.1.2.2), encoded by TGRD_737. KEGG R04326.
- H(+) + N(2)-formyl-N(1)-(5-phospho-D-ribosyl)glycinamide(2-) + (6S)-5,6,7,8-tetrahydrofolate <-> 10-formyltetrahydrofolate(2-) + N(1)-(5-phospho-D-ribosyl)glycinamide(1-) in the intracellular. 10-Formyltetrahydrofolate:5'-phosphoribosylglycinamide formyltransferase (EC 2.1.2.2), encoded by TGRD_737 or TGRD_425 or MetaCyc_GJAD_785_MONOMER. KEGG R04325.
- 10-formyltetrahydrofolate(2-) + 5-amino-1-(5-phospho-D-ribosyl)imidazole-4-carboxamide(2-) <-> 5-formamido-1-(5-phospho-D-ribosyl)imidazole-4-carboxamide(2-) + (6S)-5,6,7,8-tetrahydrofolate in the intracellular. 10-Formyltetrahydrofolate:5'-phosphoribosyl-5-amino-4-imidazolecarboxamide formyltransferase (EC 2.1.2.3), encoded by TGRD_425 or TGRD_737 or MetaCyc_GJAD_454_MONOMER. KEGG R04560.
- (6R)-5,10-methylenetetrahydrofolate + H2O + glycine <-> L-serine + (6S)-5,6,7,8-tetrahydrofolate in the intracellular. 5,10-Methylenetetrahydrofolate:glycine hydroxymethyltransferase (EC 2.1.2.1), encoded by TGRD_669 or TGRD_415 or MetaCyc_GJAD_714_MONOMER. KEGG R00945.
- NH4(+) + dihydrolipoylprotein + (6R)-5,10-methylenetetrahydrofolate <-> (6S)-5,6,7,8-tetrahydrofolate + S(8)-aminomethyldihydrolipoylprotein in the intracellular. S-aminomethyldihydrolipoylprotein:(6S)-tetrahydrofolate aminomethyltransferase (ammonia-forming) (EC 2.1.2.10), encoded by TGRD_415 or TGRD_669. KEGG R04125.
- L-methionine zwitterion + (6S)-5,6,7,8-tetrahydrofolate <-> homocysteine zwitterion + 5-methyltetrahydrofolate(2-) in the intracellular. 5-Methyltetrahydrofolate:L-homocysteine S-methyltransferase (EC 2.1.1.13, 2.1.1.14), encoded by TGRD_584 or MetaCyc_GJAD_627_MONOMER. KEGG R00946.
- H(+) + 5-methyltetrahydrofolate(2-) + dimethyl sulfide <-> trimethylsulfonium + (6S)-5,6,7,8-tetrahydrofolate in the intracellular. Trimethylsulfonium:tetrahydrofolate N-methyltransferase (EC 2.1.1.19), no gene assigned. KEGG R02573.
- (6S)-5,6,7,8-tetrahydrofolate + N-formylmethionyl-tRNA(fMet) <-> 10-formyltetrahydrofolate(2-) + Met-tRNA(Met) in the intracellular. 10-Formyltetrahydrofolate:L-methionyl-tRNA N-formyltransferase (EC 2.1.2.9), encoded by TGRD_010. KEGG R03940.
- H2O + (6R)-5,10-methenyltetrahydrofolate <-> H(+) + 10-formyltetrahydrofolate(2-) in the intracellular. 5,10-Methenyltetrahydrofolate 5-hydrolase (decyclizing) (EC 3.5.4.9, 6.3.4.3), encoded by TGRD_023 or MetaCyc_GJAD_26_MONOMER. KEGG R01655.
- ATP + formate + (6S)-5,6,7,8-tetrahydrofolate <-> 10-formyltetrahydrofolate(2-) + ADP + phosphate in the intracellular. Formate:tetrahydrofolate ligase (ADP-forming) (EC 3.5.4.9, 6.3.4.3), encoded by TGRD_425 or TGRD_737. KEGG R00943.
- H2O + 10-formyltetrahydrofolate(2-) <-> H(+) + formate + (6S)-5,6,7,8-tetrahydrofolate in the intracellular. 10-Formyltetrahydrofolate amidohydrolase (EC 3.5.1.10), no gene assigned. KEGG R00944.
- D-alanine zwitterion + (6R)-5,10-methylenetetrahydrofolate + H2O <-> 2-methylserine zwitterion + (6S)-5,6,7,8-tetrahydrofolate in the intracellular. 5,10-Methylenetetrahydrofolate:D-alanine 2-hydroxymethyltransferase (EC 2.1.2.7), encoded by TGRD_415 or TGRD_669. KEGG R01225.
- H(+) + NADH(2-) + (6R)-5,10-methylenetetrahydrofolate <-> 5-methyltetrahydrofolate(2-) + NAD(+) in the intracellular. 5-methyltetrahydrofolate:NAD+ oxidoreductase (EC 1.5.1.20), encoded by MetaCyc_GJAD_752_MONOMER. KEGG R07168.
- 2 H(+) + 2 reduced ferredoxin + (6R)-5,10-methylenetetrahydrofolate <-> 2 oxidized ferredoxin + 5-methyltetrahydrofolate(2-) in the intracellular. 5-methyltetrahydrofolate:ferredoxin oxidoreductase (EC 1.5.7.1), encoded by MetaCyc_GJAD_752_MONOMER. KEGG R01217.
- (6R)-5,10-methylenetetrahydrofolate + NAD(+) <-> NADH(2-) + (6R)-5,10-methenyltetrahydrofolate in the intracellular. 5,10-methylenetetrahydrofolate:NAD+ oxidoreductase (EC 1.5.1.15, 1.5.1.5), encoded by TGRD_023 or MetaCyc_GJAD_26_MONOMER. KEGG R01218.
- H(+) + ATP + 5-Formyltetrahydrofolate <-> H(+) + (6R)-5,10-methenyltetrahydrofolate + ADP + phosphate in the intracellular. 5-Formyltetrahydrofolate cyclo-ligase (ADP-forming) (EC 6.3.3.2), encoded by TGRD_321. KEGG R02301.
- H2O + (6R)-5,10-methenyltetrahydrofolate <-> H(+) + 5-Formyltetrahydrofolate in the intracellular. S-Aminomethyldihydrolipoylprotein:(6S)-tetrahydrofolate aminomethyltransferase (ammonia-forming) (EC 2.1.2.10), encoded by TGRD_415. KEGG R02300.

Genes: TGRD_737, TGRD_425, MetaCyc_GJAD_785_MONOMER, MetaCyc_GJAD_454_MONOMER, TGRD_526, MetaCyc_GJAD_561_MONOMER, TGRD_669, TGRD_415, MetaCyc_GJAD_714_MONOMER, TGRD_584, MetaCyc_GJAD_627_MONOMER, TGRD_023, MetaCyc_GJAD_26_MONOMER, TGRD_321, TGRD_010, MetaCyc_GJAD_752_MONOMER